EMBL GEMs Stappia indica SBBC 49: Oxidative Phosphorylation
Organism: Stappia indica SBBC 49
18 reactions and 22 genes.
The model file names no subsystems; reactions are grouped by the subsystem or pathway that their identifiers have in BiGG, VMH, KEGG or MetaCyc, so a group may be only a fragment of its pathway.

- 2 H+ [cytosol] + 0.5 O2 [cytosol] + Ubiquinol-8 [cytosol] → H2O [cytosol] + Ubiquinone-8 [cytosol] + 2 H+ [periplasm]. Cytochrome oxidase bd (ubiquinol-8: 2 protons) (periplasm), encoded by WP_067223791.1 and WP_067223794.1.
- Formate [cytosol] + 3 H+ [cytosol] + Ubiquinone-8 [cytosol] → CO2 [cytosol] + Ubiquinol-8 [cytosol] + 2 H+ [extracellular space]. Formate dehydrogenase (quinone-8: 2 protons) (EC 1.2.2.1), encoded by WP_067214641.1.
- Glycerol 3-phosphate + Ubiquinone-8 → Dihydroxyacetone phosphate + Ubiquinol-8 in the cytosol. Glycerol-3-phosphate dehydrogenase (ubiquinone-8), encoded by WP_067224727.1.
- Ubiquinone-8 [cytosol] + D-Glucose [periplasm] + H2O [periplasm] → Ubiquinol-8 [cytosol] + D-Gluconate [periplasm] + H+ [periplasm]. Glucose dehydrogenase (ubiquinone-8 as acceptor) (periplasm), encoded by WP_067217669.1.
- L-Lactate + Ubiquinone-8 → Pyruvate + Ubiquinol-8 in the cytosol. L-Lactate dehydrogenase (ubiquinone) (EC 1.1.2.3), encoded by WP_067220486.1 and WP_067220489.1 and WP_067220492.1.
- H+ + Nicotinamide adenine dinucleotide - reduced + Ubiquinone-8 → Nicotinamide adenine dinucleotide + Ubiquinol-8 in the cytosol. NADH dehydrogenase (ubiquinone-8 ), encoded by WP_067215319.1.
- H+ + Nicotinamide adenine dinucleotide phosphate - reduced + Ubiquinone-8 → Nicotinamide adenine dinucleotide phosphate + Ubiquinol-8 in the cytosol. NADPH Quinone Reductase (Ubiquinone-8), encoded by WP_067214952.1.
- Nicotinamide adenine dinucleotide + Nicotinamide adenine dinucleotide phosphate - reduced → Nicotinamide adenine dinucleotide - reduced + Nicotinamide adenine dinucleotide phosphate in the cytosol. NAD transhydrogenase (EC 1.6.1.3), encoded by WP_067218641.1 and WP_067218645.1.
- H+ + Nicotinamide adenine dinucleotide phosphate - reduced + Ubiquinone → Nicotinamide adenine dinucleotide phosphate + Ubiquinol in the cytosol. QRr, encoded by WP_067218695.1.
- Nicotinamide adenine dinucleotide - reduced [cytosol] + Nicotinamide adenine dinucleotide phosphate [cytosol] + 2 H+ [extracellular space] → 2 H+ [cytosol] + Nicotinamide adenine dinucleotide [cytosol] + Nicotinamide adenine dinucleotide phosphate - reduced [cytosol]. NAD(P) transhydrogenase (EC 1.6.1.1), encoded by WP_067218641.1 and WP_067218645.1.
- Nicotinamide adenine dinucleotide - reduced [cytosol] + Nicotinamide adenine dinucleotide phosphate [cytosol] + 2 H+ [periplasm] → 2 H+ [cytosol] + Nicotinamide adenine dinucleotide [cytosol] + Nicotinamide adenine dinucleotide phosphate - reduced [cytosol]. NAD(P) transhydrogenase (periplasm) (EC 1.6.1.1), encoded by WP_067218641.1 and WP_067218645.1.
- H+ + Nicotinamide adenine dinucleotide phosphate - reduced + Oxidized thioredoxin → Nicotinamide adenine dinucleotide phosphate + Reduced thioredoxin in the cytosol. Thioredoxin reductase (NADPH) (EC 1.8.1.9), encoded by WP_067217660.1 or WP_067220191.1 or WP_067224186.1 or (WP_067217660.1 and WP_067223472.1).
- 2 H+ [cytosol] + 2 Ferricytochrome c [cytosol] + Ubiquinol [cytosol] → 2 H+ [extracellular space] + 2 Ferrocytochrome c C42H53FeN8O6S2 [cytosol] + Ubiquinone [cytosol]. CYO1a, no gene assigned.
- 0.5 O2 + 2 Ferrocytochrome c C42H53FeN8O6S2 → H2O + 2 Ferricytochrome c in the cytosol. CYO1b, encoded by WP_067220646.1 and WP_067220648.1 and WP_083206267.1 and WP_083206318.1.
- L-Lactate + Menaquinone 8 → Menaquinol 8 + Pyruvate in the cytosol. L-Lactate dehydrogenase (menaquinone) (EC 1.1.2.3), encoded by WP_067220486.1 and WP_067220489.1 and WP_067220492.1.
- Menaquinol 8 [cytosol] + Tetrathionate [periplasm] → Menaquinone 8 [cytosol] + 2 H+ [periplasm] + 2 Thiosulfate [periplasm]. Tetrathionate Dehydrogenase menaquinone 8  periplasm, no gene assigned.
- H+ + Menaquinone 8 + Nicotinamide adenine dinucleotide - reduced → Menaquinol 8 + Nicotinamide adenine dinucleotide in the cytosol. NADH dehydrogenase (menaquinone-8 & 0 protons), encoded by WP_067222131.1.
- H+ + Menaquinone 8 + Nicotinamide adenine dinucleotide phosphate - reduced → Menaquinol 8 + Nicotinamide adenine dinucleotide phosphate in the cytosol. NADPH Quinone Reductase (Menaquinone-8), encoded by WP_067222131.1.

Genes: WP_067220646.1, WP_067220648.1, WP_083206267.1, WP_083206318.1, WP_067223791.1, WP_067223794.1, WP_067214641.1, WP_067224727.1, WP_067217669.1, WP_067220486.1, WP_067220489.1, WP_067220492.1, WP_067222131.1, WP_067215319.1, WP_067214952.1, WP_067218641.1, WP_067218645.1, WP_067218695.1, WP_067217660.1, WP_067220191.1, WP_067224186.1, WP_067223472.1